A KEGG organism pathway
Organism: Ruminococcus bovis (Prokaryotes > Bacteria > Clostridia > Ruminococcus)
The steps and any description are KEGG's general ones. This genome's genes are matched to them by orthology.

Reaction sequence 1 (genes listed for only part of it):
Step 1: L-Aspartate => 4-Phospho-L-aspartate. ATP + L-Aspartate <=> ADP + 4-Phospho-L-aspartate (R00480, EC 2.7.2.4). Catalysed by aspartate kinase: E5Z56_07350.
Step 2: 4-Phospho-L-aspartate => L-Aspartate 4-semialdehyde. L-Aspartate 4-semialdehyde + Orthophosphate + NADP+ <=> 4-Phospho-L-aspartate + NADPH + H+ (R02291, EC 1.2.1.11). Catalysed by aspartate-semialdehyde dehydrogenase: asd (E5Z56_10195).
Step 3: L-Aspartate 4-semialdehyde <=> L-Homoserine. L-Homoserine + NAD+ <=> L-Aspartate 4-semialdehyde + NADH + H+ (R01773, EC 1.1.1.3). Catalysed by homoserine dehydrogenase: E5Z56_07355. Alternatively: L-Homoserine + NADP+ <=> L-Aspartate 4-semialdehyde + NADPH + H+ (R01775, EC 1.1.1.3). Catalysed by homoserine dehydrogenase: E5Z56_07355.
Step 4: L-Homoserine => O-Phospho-L-homoserine. Reaction R01771. No gene is listed for this step.
Step 5: O-Phospho-L-homoserine => L-Threonine. O-Phospho-L-homoserine + H2O <=> L-Threonine + Orthophosphate (R01466, EC 4.2.3.1). Catalysed by threonine synthase: E5Z56_10710.

Reaction sequence 2 (genes listed for only part of it):
Step 1: 3-Phospho-D-glycerate <=> 3-Phosphonooxypyruvate. 3-Phospho-D-glycerate + NAD+ <=> 3-Phosphonooxypyruvate + NADH + H+ (R01513, EC 1.1.1.95). Catalysed by D-3-phosphoglycerate dehydrogenase / 2-oxoglutarate reductase: E5Z56_06305.
Step 2: 3-Phosphonooxypyruvate <=> O-Phospho-L-serine. O-Phospho-L-serine + 2-Oxoglutarate <=> 3-Phosphonooxypyruvate + L-Glutamate (R04173, EC 2.6.1.52). Catalysed by phosphoserine aminotransferase: serC (E5Z56_06300).
Step 3: O-Phospho-L-serine => L-Serine. Reaction R00582. No gene is listed for this step.

Further reactions:
Glycine <=> L-Serine. 5,10-Methylenetetrahydrofolate + Glycine + H2O <=> Tetrahydrofolate + L-Serine (R00945, EC 2.1.2.1). Catalysed by glycine hydroxymethyltransferase: E5Z56_07235.
L-Serine => Pyruvate. L-Serine <=> Pyruvate + Ammonia (R00220, EC 4.3.1.19). Catalysed by threonine dehydratase: E5Z56_00560.
L-Threonine => 2-Oxobutanoate. L-Threonine <=> 2-Oxobutanoate + Ammonia (R00996, EC 4.3.1.19). Catalysed by threonine dehydratase: E5Z56_00560.
L-Serine => Phosphatidylserine. CDP-diacylglycerol + L-Serine <=> CMP + Phosphatidylserine (R01800, EC 2.7.8.8). Catalysed by CDP-diacylglycerol---serine O-phosphatidyltransferase: E5Z56_04550.
L-Serine => L-Tryptophan. L-Serine + Indoleglycerol phosphate <=> L-Tryptophan + D-Glyceraldehyde 3-phosphate + H2O (R02722, EC 4.2.1.20). Catalysed by tryptophan synthase alpha chain: E5Z56_04165; tryptophan synthase beta chain: trpB (E5Z56_04160).
2-Phospho-D-glycerate <=> 3-Phospho-D-glycerate (R01518, EC 5.4.2.12). Catalysed by 2,3-bisphosphoglycerate-independent phosphoglycerate mutase: E5Z56_03590; 2,3-bisphosphoglycerate-independent phosphoglycerate mutase: E5Z56_00205.

Compounds on the reference map, across all species:
CO2; Ammonia; Pyruvate; Glycine; Glyoxylate; L-Aspartate; L-Serine; L-Tryptophan; L-Cysteine; Tetrahydrofolate; 2-Oxobutanoate; Choline; 5,10-Methylenetetrahydrofolate; Hydroxypyruvate; L-Threonine; 3-Phospho-D-glycerate; Sarcosine; D-Glycerate; L-Homoserine; Creatine; 5-Aminolevulinate; L-Aspartate 4-semialdehyde; Methylglyoxal; Betaine aldehyde; Guanidinoacetate; 2-Phospho-D-glycerate; Betaine; D-Serine; 1,3-Diaminopropane; O-Phospho-L-serine; N,N-Dimethylglycine; O-Phospho-L-homoserine; [Protein]-S8-aminomethyldihydrolipoyllysine; Aminoacetone; Lipoylprotein; L-Cystathionine; Phosphatidylserine; Dihydrolipoylprotein; 4-Phospho-L-aspartate; (R)-1-Aminopropan-2-ol; 3-Phosphonooxypyruvate; L-2,4-Diaminobutanoate; L-2-Amino-3-oxobutanoic acid; L-Allothreonine; Ectoine; N(gamma)-Acetyldiaminobutyrate; 5-Hydroxyectoine; N(alpha)-Acetyl-L-2,4-diaminobutyrate

This pathway is Glycine, serine and threonine metabolism - Ruminococcus bovis.
KEGG pathway ruj00260
Class: Metabolism > Amino acid metabolism

Serine is derived from 3-phospho-D-glycerate, an intermediate of glycolysis, and glycine is derived from serine. Threonine is an essential amino acid, which animals cannot synthesize. In bacteria and plants, threonine is derived from aspartate.

Related pathways:
Glycolysis / Gluconeogenesis; Citrate cycle (TCA cycle); Purine metabolism; Alanine, aspartate and glutamate metabolism; Cysteine and methionine metabolism; Valine, leucine and isoleucine biosynthesis; Lysine biosynthesis; Arginine and proline metabolism; Cyanoamino acid metabolism; D-Amino acid metabolism; Glycerophospholipid metabolism; Pyruvate metabolism; Glyoxylate and dicarboxylate metabolism; Propanoate metabolism; Methane metabolism; Porphyrin metabolism; Sulfur metabolism
